Organism: Hydrogenimonas thermophila. Proteins placed by automatic annotation (unreviewed entries).

Member: UDP-glucose 4-epimerase (EC 5.1.3.2). Genes: SAMN05216234_12316 (A0A1I5QXT3)
  UDP-alpha-D-glucose = UDP-alpha-D-galactose [RHEA:22168]

Pathway: galactose metabolism (carbohydrate metabolism) in Hydrogenimonas thermophila.
